MapMan bin: Protein translocation > nucleus > nucleocytoplasmic transport > nuclear pore complex (NPC) > nuclear basket
Species: Ananas comosus
Database: MapMan bin assignment (PLAZA 5.0)
Identifier: 23.5.1.1.5
Parent bin: Protein translocation > nucleus > nucleocytoplasmic transport > nuclear pore complex (NPC)
Child terms with annotated genes: Protein translocation > nucleus > nucleocytoplasmic transport > nuclear pore complex (NPC) > nuclear basket > nucleoporin (NUP50) (1); Protein translocation > nucleus > nucleocytoplasmic transport > nuclear pore complex (NPC) > nuclear basket > nucleoporin (NUA) (1); Protein translocation > nucleus > nucleocytoplasmic transport > nuclear pore complex (NPC) > nuclear basket > nucleoporin (NUP1/NUP136) (2)

Protein translocation > nucleus > nucleocytoplasmic transport > nuclear pore complex (NPC) > nuclear basket > nucleoporin (NUP50) (1):
- LOC109708871 (nuclear pore complex protein NUP50B-like)

Protein translocation > nucleus > nucleocytoplasmic transport > nuclear pore complex (NPC) > nuclear basket > nucleoporin (NUA) (1):
Aco002915

Protein translocation > nucleus > nucleocytoplasmic transport > nuclear pore complex (NPC) > nuclear basket > nucleoporin (NUP1/NUP136) (2):
Aco005139 Aco008752
